Gut microbiome atlas model msp_0912: Drug metabolism - cytochrome P450
Organism: unclassified Clostridiales 5 (metagenomic species pangenome msp_0912)
3 reactions.
The model file names no subsystems; reactions are grouped by the subsystem or pathway that their identifiers have in BiGG, VMH, KEGG or MetaCyc, so a group may be only a fragment of its pathway.

1. alcophosphamide:NAD+ oxidoreductase (rxn11809), EC 1.1.1.1
   NADH + H+ + Aldophosphamide <-> NAD + Alcophosphamide  (cytosol)

2. 2-phenyl-1,3-propanediol monocarbamate:NAD+ oxidoreductase (rxn11834), EC 1.1.1.1
   NADH + H+ + 3-Carbamoyl-2-phenylpropionaldehyde -> NAD + 2-Phenyl-1,3-propanediol monocarbamate  (cytosol)

3. 4-hydroxy-5-phenyltetrahydro-1,3-oxazin-2-one:NAD+ oxidoreductase (rxn11838), EC 1.1.1.1
   NADH + H+ + 5-Phenyl-1,3-oxazinane-2,4-dione -> NAD + 4-Hydroxy-5-phenyltetrahydro-1,3-oxazin-2-one  (cytosol)